Homologous recombination - Nymphalis io (European peacock)
KEGG pathway niq03440
Organism: Nymphalis io (European peacock) (Eukaryotes > Animals > Insects > Lepidoptera)
The steps and any description are KEGG's general ones. This genome's genes are matched to them by orthology.
Only part of this genome's gene assignments is listed here.
Class: Genetic Information Processing > Replication and repair

[Interactions and regulation (reference wiring, genes placed by orthology)]
rad50 binds mre11.
126769290 [BABAM] binds 126768529 [BRE], 126770273 [BRCC3] and 126772213 [FAM175A].

[Genes]
PNPase (126776203): polyribonucleotide nucleotidyltransferase 1, mitochondrial isoform X1 [K00962; EC 2.7.7.8]
Cdk1 (126775564): cyclin-dependent kinase 1 [K02087; EC 2.7.11.22, 2.7.11.23]
Cdk2 (126772929): cyclin-dependent kinase 2-like [K02206; EC 2.7.11.22]
Mcm5 (126775952): DNA replication licensing factor Mcm5 [K02209; EC 5.6.2.3]
Mcm7 (126773867): DNA replication licensing factor Mcm7 [K02210; EC 5.6.2.3]
126774951: DNA replication licensing factor MCM4-like isoform X1 [K02212; EC 5.6.2.3]
PolD1 (126769951): DNA polymerase delta catalytic subunit [K02327; EC 2.7.7.7]
PolD2 (126774553): DNA polymerase delta subunit 2 [K02328]
Mcm2 (126776477): DNA replication licensing factor Mcm2 [K02540; EC 5.6.2.3]
Mcm3 (126772989): DNA replication licensing factor Mcm3 [K02541; EC 5.6.2.3]
Mcm6 (126778100): DNA replication licensing factor Mcm6 [K02542; EC 5.6.2.3]
Rad1 (126775296): cell cycle checkpoint protein RAD1 [K02830; EC 3.1.11.2]
mtSSB (126768269): single-strand DNA-binding protein [K03111]
Top3alpha (126770903): DNA topoisomerase 3-alpha [K03165; EC 5.6.2.1]
Top3beta (126776762): DNA topoisomerase 3-beta-1 [K03165; EC 5.6.2.1]
spn-A (126775997): DNA repair protein RAD51 homolog 1 [K04482]
mei-41 (126770475): serine/threonine-protein kinase ATR [K06640; EC 2.7.11.1]
Chk2 (126773997): ovarian-specific serine/threonine-protein kinase Lok [K06641; EC 2.7.11.1]
RpA-70 (126773747): replication protein A 70 kDa DNA-binding subunit-like [K07466]
Mlh1 (126778114): DNA mismatch repair protein MLH1 [K08734]
Msh6 (126776563): DNA mismatch repair protein MSH6 [K08737]
mus81 (126772338): crossover junction endonuclease MUS81 [K08991; EC 3.1.22.-]
Ubc13 (126769586): ubiquitin-conjugating enzyme E2 N [K10580; EC 2.3.2.23]
HERC2 (126774004): probable E3 ubiquitin-protein ligase HERC2 isoform X1 [K10595; EC 2.3.2.26]
126771113: uncharacterized protein LOC126771113 isoform X1 [K10667; EC 2.3.2.27]
126779514: BRCA1-associated RING domain protein 1-like [K10683]
Uev1A (126774261): ubiquitin-conjugating enzyme E2 variant [K10704]
RPA2 (126774018): replication factor A2 [K10739]
Dna2 (126775210): DNA replication ATP-dependent helicase/nuclease DNA2 isoform X1 [K10742; EC 5.6.2.3, 3.1.-.-]
tos (126774457): exonuclease 1 [K10746; EC 3.1.-.-]
DNAlig1 (126777032): DNA ligase 1 [K10747; EC 6.5.1.1, 6.5.1.6, 6.5.1.7]
mre11 (126781585): double-strand break repair protein MRE11 [K10865]
rad50 (126773743): DNA repair protein RAD50 [K10866; EC 3.6.-.-]
126776586: RAD51-like protein 2 [K10870]
Rad51D (126770048): RAD51-like protein 3 [K10871]
okr (126775710): DNA repair and recombination protein RAD54 and RAD54-like protein [K10875; EC 5.6.2.-]
126775919: DNA-repair protein XRCC3 [K10880]
Blm (126781841): recQ-like DNA helicase Blm isoform X1 [K10901; EC 5.6.2.4]
RecQ5 (126771232): ATP-dependent DNA helicase Q5-like isoform X1 [K10902; EC 5.6.2.4]
Hus1-like (126777574): HUS1 checkpoint protein [K10903]
Rad9 (126775287): cell cycle checkpoint control protein RAD9A isoform X1 [K10994; EC 3.1.11.2]
Rtel1 (126769958): regulator of telomere elongation helicase 1 homolog [K11136; EC 5.6.2.3]
H2ax-l (126768801): histone H2A-like [K11251]
His2Av (126772656): histone H2A.V [K11251]
126779151: histone H2A, sperm-like [K11251]
126779686: histone H2A [K11251]
126779687: histone H2A [K11251]
126779689: histone H2A [K11251]
126779694: histone H2A [K11251]
126779742: histone H2A-like [K11251]
126779743: histone H2A-like [K11251]
126779744: histone H2A-like [K11251]
126779745: histone H2A [K11251]
126779746: histone H2A [K11251]
126779747: histone H2A [K11251]
126779748: histone H2A [K11251]
126779749: histone H2A [K11251]
126779751: histone H2A [K11251]
126779756: histone H2A [K11251]
pds5 (126777154): sister chromatid cohesion protein PDS5 [K11267]
126779626: histone H1-like [K11275]
126779627: histone H1-like [K11275]
126779629: histone H1-like [K11275]
126779766: LOW QUALITY PROTEIN: histone H1-like [K11275]
126770273: BRCA1/BRCA2-containing complex subunit 3 [K11864; EC 3.4.19.-]
126768529: BRCA1-A complex subunit BRE [K12173]
slx1 (126775471): structure-specific endonuclease subunit SLX1 [K15078; EC 3.6.1.-]
Pif1 (126771925): ATP-dependent DNA helicase PIF1 [K15255; EC 5.6.2.3]
Gen (126778537): holliday junction resolvase GEN1/YEN1 [K15338; EC 3.1.-.-]
126772213: BRCA1-A complex subunit Abraxas [K20774]
126769290: BRISC and BRCA1-A complex member 1 [K20776]
126773194: tumor suppressor p53-binding protein 1 [K20915]
126770000: fidgetin-like protein 1 [K22766; EC 5.6.2.-]
